Sesquiterpenoid and triterpenoid biosynthesis in Debaryomyces hansenii (strain ATCC 36239 / CBS 767 / JCM 1990 / NBRC 0083 / IGC 2968)
Subsystem of Path2Models BMID000000141580, a genome-scale metabolic model of Debaryomyces hansenii (strain ATCC 36239 / CBS 767 / JCM 1990 / NBRC 0083 / IGC 2968). It holds 3 reactions and 2 genes.
The model assigns no subsystems; reactions are grouped by the KEGG pathway of their KEGG reaction, so a group may be only a fragment of its pathway. Arrows are two-way because the pipeline did not curate directions.

reaction | equation | compartment | EC | gene rule | PMID
farnesyl-diphosphate:farnesyl-diphosphate farnesyltransferase | 2 Farnesyl diphosphate ⇌ diphosphate(3-) + presqualene diphosphate | intracellular | 2.5.1.-, 2.5.1.103, 2.5.1.21, 2.5.1.96 | ERG9 [DEHA2D02552g] | -
presqualene-diphosphate diphosphate-lyase (reducing, squalene-forming) | H(+) + presqualene diphosphate + NADPH ⇌ diphosphate(3-) + squalene + NADP(+) | intracellular | 1.3.1.-, 1.3.1.96, 2.5.1.21 | ERG9 [DEHA2D02552g] | -
squalene,NADPH:oxygen oxidoreductase (2,3-epoxidizing) | H(+) + squalene + dioxygen + NADPH ⇌ (S)-2,3-epoxysqualene + H2O + NADP(+) | intracellular | 1.14.13.132, 1.14.99.7 | ERG1 [DEHA2G14300g] | -

Genes: ERG9, ERG1